Pathway: Protein export - Natronomonas salina
KEGG pathway nsal03060
Organism: Natronomonas salina (Prokaryotes > Archaea > Methanobacteriota > Natronomonas)
The steps and any description are KEGG's general ones. This genome's genes are matched to them by orthology.
Class: Genetic Information Processing > Folding, sorting and degradation

The protein export is the active transport of proteins from the cytoplasm to the exterior of the cell, or to the periplasmic compartment in Gram-negative bacteria. The sec dependent pathway is the general protein export system that transports newly synthesized proteins into or across the cell membrane. The translocation channel is formed from a conserved trimeric membrane protein complex, called the Sec61/SecY complex. The twin-arginine translocation (Tat) pathway is another protein transport system that transports folded proteins in bacteria, archaea, and chloroplasts. Many Tat systems comprise three functionally different membrane proteins, TatA, TatB, and TatC, but TatA and TatE seem to have overlapping functions, with TatA having by far the more important role.

## Genes
* secY (HWV07_18555): preprotein translocase subunit SecY [K03076]
* HWV07_15885: preprotein translocase subunit SecD [K03072]
* HWV07_15880: protein translocase subunit SecF [K03074]
* ffh (HWV07_10210): signal recognition particle protein [K03106; EC 3.6.5.4]
* ftsY (HWV07_07815): signal recognition particle-docking protein FtsY [K03110]
* HWV07_06270: protein translocase SEC61 complex subunit gamma [K07342]
* HWV07_03125: signal recognition particle protein Srp19 [K03105]
* HWV07_05645: TRC40/GET3/ArsA family transport-energizing ATPase [K01551; EC 7.3.2.7, 7.3.-.-]
* HWV07_06235: TRC40/GET3/ArsA family transport-energizing ATPase [K01551; EC 7.3.2.7, 7.3.-.-]
* HWV07_07775: TRC40/GET3/ArsA family transport-energizing ATPase [K01551; EC 7.3.2.7, 7.3.-.-]
* HWV07_00080: twin-arginine translocase TatA/TatE family subunit [K03116]
* HWV07_00085: twin-arginine translocase TatA/TatE family subunit [K03116]
* HWV07_13015: twin-arginine translocase subunit TatC [K03118]
* HWV07_13020: preprotein translocase subunit TatC [K03118]
* HWV07_02840: S26 family signal peptidase [K13280; EC 3.4.21.89]
* HWV07_07115: S26 family signal peptidase [K13280; EC 3.4.21.89]
* HWV07_12320: S26 family signal peptidase [K13280; EC 3.4.21.89]
* HWV07_17160: signal peptidase I [K13280; EC 3.4.21.89]
